Organism: Rattus norvegicus (translated from human by orthology)

Regulation collected from pathway and interaction resources:
A0A8I6A803 induces transcription of [this gene product] [SIGNOR, TFactS; PMID 19381306]
Nr2f1 represses transcription of [this gene product] [NTNU.Curated; PMID 9632703]
Rara induces transcription of [this gene product] [ExTRI, NTNU.Curated; PMID 9224660]
Transcription factors without a cited paper, each induces transcription of [this gene product]: Pou1f1, Thra [TFactS]
Binding partners, no direction known: Gnai3 [HuRI, IntAct; PMID 28514442, 32296183]

Target: Pcp2
Identifier: A0A8I5ZL58